Exopolysaccharide biosynthesis - Corynebacterium yudongzhengii
KEGG pathway cyz00543
Organism: Corynebacterium yudongzhengii (Prokaryotes > Bacteria > Actinomycetota > Corynebacterium)
Projected from a reference pathway through KEGG orthologs, so not all of it need apply to this organism.
Only part of this genome's gene assignments is listed here.
Class: Metabolism > Glycan biosynthesis and metabolism

## Genes
* cysE (C3B44_09660): serine O-acetyltransferase [K00640; EC 2.3.1.30]
* C3B44_06835: undecaprenyl-phosphate alpha-N-acetylglucosaminyl 1-phosphate transferase [K02851; EC 2.7.8.33, 2.7.8.35]
